A KEGG organism pathway
Organism: Streptomyces sirii (Prokaryotes > Bacteria > Actinomycetota > Streptomyces)
Genes are placed on KEGG's reference pathway by orthology. The organism may not use every step.
Only part of this genome's gene assignments is listed here.

Interactions and regulation (reference wiring, genes placed by orthology)
* Key: -> activation, -| inhibition, => induced expression, =| repressed expression, --- binding, -+- dissociation, ..> indirect effect, -/- lost interaction, ... state change.
* Cobamide coenzyme -> scpA/mutA
* Cobamide coenzyme --- meaB
* meaB --- scpA/mutA

Genes
* metH (WAB15_09255): 5-methyltetrahydrofolate--homocysteine methyltransferase [K00548; EC 2.1.1.13]
* scpA (WAB15_33305): methylmalonyl-CoA mutase [K01847; EC 5.4.99.2]
* mutA (WAB15_33310): methylmalonyl-CoA mutase [K01847; EC 5.4.99.2]
* meaB (WAB15_28035): GTPase [K07588; EC 3.6.5.-]
* meaB (WAB15_33300): GTPase [K07588; EC 3.6.5.-]

Name of this pathway: Cobalamin transport and metabolism - Streptomyces sirii
KEGG pathway ssir04980
Class: Organismal Systems > Digestive system
